# EGFR tyrosine kinase inhibitor resistance - Miniopterus natalensis (Natal long-fingered bat)
KEGG pathway mna01521
Organism: Miniopterus natalensis (Natal long-fingered bat) (Eukaryotes > Animals > Mammals > Chiroptera)
Genes are placed on KEGG's reference pathway by orthology. The organism may not use every step.
Class: Human Diseases > Drug resistance: antineoplastic

EGFR is a tyrosine kinase that participates in the regulation of cellular homeostasis. EGFR also serves as a stimulus for cancer growth. EGFR gene mutations and protein overexpression, both of which activate down- stream pathways, are associated with cancers, especially lung cancer. Several tyrosine kinase inhibitor (TKI) therapies against EGFR are currently administered and are initially effective in cancer patients who have EGFR mutations or aberrant activation of EGFR. However, the development of TKI resistance is common and results in the recurrence of tumors. Studies over the last decade have identified mechanisms that drive resistance to EGFR TKI treatment. Most outstanding mechanisms are: the secondary EGFR mutation (T790M), activation of alternative pathways (c-Met, HGF, AXL), aberrance of the downstream pathways (K-RAS mutations, loss of PTEN), impairment of the EGFR-TKIs-mediated apoptosis pathway (BCL2-like 11/BIM deletion polymorphism), histologic transformation, etc.

Interactions and regulation (reference wiring, genes placed by orthology)
EGF activates EGFR, the complex of ERBB2 + EGFR and the complex of EGFR + ERBB3.
The complex of ERBB2 + EGFR activates JAK1/JAK2, SRC, GAB1, PLCG1/PLCG2 and SHC1 group (SHC1, SHC2, SHC3, SHC4).
SRC activates STAT3 by phosphorylation.
JAK1/JAK2 activates STAT3 by phosphorylation.
STAT3 binds STAT3.
GAB1 activates PIK3CB group (PIK3CB, PIK3CD, PIK3CA, PIK3R3, PIK3R1, PIK3R2).
PIK3CB group activates Phosphatidylinositol-3,4,5-trisphosphate.
Phosphatidylinositol-3,4,5-trisphosphate activates AKT3/AKT2/AKT1.
AKT3/AKT2/AKT1 activates MTOR by phosphorylation.
AKT3/AKT2/AKT1 inhibits BAD, GSK3B and FOXO3 by phosphorylation.
FOXO3 induces expression of BCL2L11.
MTOR activates RPS6KB1/RPS6KB2 by phosphorylation.
MTOR inhibits EIF4EBP1 by phosphorylation.
RPS6KB1/RPS6KB2 activates RPS6.
EIF4EBP1 inhibits EIF4E1B/EIF4E2/EIF4E.
SHC1 group activates GRB2.
GRB2 activates SOS2/SOS1.
SOS2/SOS1 activates HRAS/KRAS/NRAS.
HRAS/KRAS/NRAS activates BRAF/RAF1/ARAF.
BRAF/RAF1/ARAF activates MAP2K1/MAP2K2 by phosphorylation.
MAP2K1/MAP2K2 activates MAPK1/MAPK3 by phosphorylation.
MAPK1/MAPK3 inhibits BCL2L11 by phosphorylation.
BCL2L11 activates BAX.
BCL2L11 inhibits BCL2L1 and BCL2.
BCL2L1 inhibits BAX.
BCL2 inhibits BAX.
PLCG1/PLCG2 activates Diacylglycerol.
Diacylglycerol activates PRKCA/PRKCB/PRKCG.
PRKCA/PRKCB/PRKCG indirectly activates BRAF/RAF1/ARAF.
EGFR activates JAK1/JAK2, SRC, GAB1, PLCG1/PLCG2 and SHC1 group.
The complex of EGFR + ERBB3 activates JAK1/JAK2, SRC, GAB1, PLCG1/PLCG2 and SHC1 group.
Gefitinib (JP19/USAN/INN) inhibits EGFR (this link is lost in the disease state).
Erlotinib (INN) inhibits EGFR (this link is lost in the disease state).
NRG2 activates the complex of EGFR + ERBB3 and the complex of ERBB3 + ERBB2.
The complex of ERBB3 + ERBB2 activates JAK1/JAK2, SRC, GAB1, PLCG1/PLCG2 and SHC1 group.
PTEN inhibits Phosphatidylinositol-3,4,5-trisphosphate (this link is lost in the disease state).
HGF activates the complex of MET + ERBB3 and MET.
MET activates ERBB3 by phosphorylation.
MET activates JAK1/JAK2, SRC, GAB1, PLCG1/PLCG2 and SHC1 group.
The complex of MET + ERBB3 activates JAK1/JAK2, SRC, GAB1, PLCG1/PLCG2 and SHC1 group.
IGF1 activates IGF1R.
IGF1R activates JAK1/JAK2, SRC, GAB1, PLCG1/PLCG2 and SHC1 group.
VEGFA activates KDR.
KDR activates JAK1/JAK2, SRC, GAB1, PLCG1/PLCG2 and SHC1 group.
PDGFA group (PDGFA, PDGFB, PDGFC, PDGFD) activates PDGFRA/PDGFRB.
PDGFRA/PDGFRB activates JAK1/JAK2, SRC, GAB1, PLCG1/PLCG2 and SHC1 group.
NF1 inhibits HRAS/KRAS/NRAS (this link is lost in the disease state).
FGF2 activates FGFR2/FGFR3.
FGFR2/FGFR3 activates JAK1/JAK2, SRC, GAB1, PLCG1/PLCG2 and SHC1 group.
GAS6 activates AXL.
AXL activates JAK1/JAK2, SRC, GAB1, PLCG1/PLCG2 and SHC1 group.
IL6 activates IL6R.
IL6R activates JAK1/JAK2, SRC, GAB1, PLCG1/PLCG2 and SHC1 group.

Genes
PIK3CB (107532628): phosphatidylinositol 4,5-bisphosphate 3-kinase catalytic subunit beta isoform isoform X1 [K00922; EC 2.7.1.153]
PIK3CD (107538463): phosphatidylinositol 4,5-bisphosphate 3-kinase catalytic subunit delta isoform [K00922; EC 2.7.1.153]
PIK3CA (107541106): phosphatidylinositol 4,5-bisphosphate 3-kinase catalytic subunit alpha isoform [K00922; EC 2.7.1.153]
PTEN (107543303): phosphatidylinositol 3,4,5-trisphosphate 3-phosphatase and dual-specificity protein phosphatase PTEN isoform X1 [K01110; EC 3.1.3.16, 3.1.3.48, 3.1.3.67]
PLCG1 (107542131): 1-phosphatidylinositol 4,5-bisphosphate phosphodiesterase gamma-1 [K01116; EC 3.1.4.11]
BAD (107539805): bcl2-associated agonist of cell death [K02158]
BAX (107531901): apoptosis regulator BAX isoform X1 [K02159]
BCL2 (107545431): apoptosis regulator Bcl-2 [K02161]
PIK3R3 (107526728): phosphatidylinositol 3-kinase regulatory subunit gamma [K02649]
PIK3R1 (107529317): phosphatidylinositol 3-kinase regulatory subunit alpha isoform X1 [K02649]
PIK3R2 (107535325): phosphatidylinositol 3-kinase regulatory subunit beta [K02649]
PRKCA (107538300): protein kinase C alpha type [K02677; EC 2.7.11.13]
HRAS (107542351): GTPase HRas isoform X1 [K02833]
RPS6 (107531442): small subunit ribosomal protein S6e [K02991]
GSK3B (107527219): glycogen synthase kinase-3 beta isoform X1 [K03083; EC 2.7.11.26]
SOS2 (107525851): son of sevenless homolog 2 [K03099]
SOS1 (107541780): son of sevenless homolog 1 isoform X1 [K03099]
EIF4E1B (107525035): translation initiation factor 4E [K03259]
EIF4E2 (107530753): translation initiation factor 4E [K03259]
EIF4E (107535672): translation initiation factor 4E [K03259]
EGF (107534373): pro-epidermal growth factor [K04357]
PDGFA (107543141): platelet-derived growth factor subunit A [K04359]
EGFR (107525996): epidermal growth factor receptor isoform X1 [K04361; EC 2.7.10.1]
PDGFRA (107532710): platelet-derived growth factor receptor alpha isoform X1 [K04363; EC 2.7.10.1]
GRB2 (107536618): growth factor receptor-bound protein 2 isoform X1 [K04364]
BRAF (107531103): serine/threonine-protein kinase B-raf isoform X1 [K04365; EC 2.7.11.1]
RAF1 (107534729): RAF proto-oncogene serine/threonine-protein kinase [K04366; EC 2.7.11.1]
MAP2K1 (107533801): dual specificity mitogen-activated protein kinase kinase 1 [K04368; EC 2.7.12.2]
MAP2K2 (107525695): dual specificity mitogen-activated protein kinase kinase 2 [K04369; EC 2.7.12.2]
MAPK1 (107530451): mitogen-activated protein kinase 1 [K04371; EC 2.7.11.24]
MAPK3 (107541504): LOW QUALITY PROTEIN: mitogen-activated protein kinase 3 [K04371; EC 2.7.11.24]
JAK2 (107538122): tyrosine-protein kinase JAK2 [K04447; EC 2.7.10.2]
AKT3 (107528331): RAC-gamma serine/threonine-protein kinase isoform X1 [K04456; EC 2.7.11.1]
AKT2 (107534199): RAC-beta serine/threonine-protein kinase isoform X1 [K04456; EC 2.7.11.1]
AKT1 (107542383): RAC-alpha serine/threonine-protein kinase [K04456; EC 2.7.11.1]
BCL2L1 (107527777): bcl-2-like protein 1 [K04570]
RPS6KB1 (107530082): ribosomal protein S6 kinase beta-1 isoform X1 [K04688; EC 2.7.11.1]
RPS6KB2 (107537414): ribosomal protein S6 kinase beta-2 isoform X1 [K04688; EC 2.7.11.1]
STAT3 (107528938): signal transducer and activator of transcription 3 isoform X1 [K04692]
IL6R (107543721): interleukin-6 receptor subunit alpha [K05055]
ERBB2 (107529006): receptor tyrosine-protein kinase erbB-2 [K05083; EC 2.7.10.1]
ERBB3 (107546211): receptor tyrosine-protein kinase erbB-3 [K05084; EC 2.7.10.1]
IGF1R (107527774): insulin-like growth factor 1 receptor isoform X1 [K05087; EC 2.7.10.1]
PDGFRB (107535230): platelet-derived growth factor receptor beta isoform X1 [K05089; EC 2.7.10.1]
FGFR2 (107532684): fibroblast growth factor receptor 2 isoform X1 [K05093; EC 2.7.10.1]
FGFR3 (107524118): fibroblast growth factor receptor 3 [K05094; EC 2.7.10.1]
KDR (107532764): vascular endothelial growth factor receptor 2 isoform X1 [K05098; EC 2.7.10.1]
MET (107528536): hepatocyte growth factor receptor [K05099; EC 2.7.10.1]
AXL (107534215): tyrosine-protein kinase receptor UFO isoform X1 [K05115; EC 2.7.10.1]
IL6 (107540295): interleukin-6 [K05405]
VEGFA (107536886): vascular endothelial growth factor A isoform X1 [K05448]
PDGFC (107527538): platelet-derived growth factor C isoform X1 [K05450]
PDGFD (107532411): platelet-derived growth factor D isoform X1 [K05450]
NRG2 (107537999): LOW QUALITY PROTEIN: pro-neuregulin-2, membrane-bound isoform [K05456]
IGF1 (107545147): insulin-like growth factor I isoform X1 [K05459]
HGF (107527167): hepatocyte growth factor isoform X1 [K05460]
GAS6 (107536962): growth arrest-specific protein 6 [K05464]
SRC (107542143): proto-oncogene tyrosine-protein kinase Src [K05704; EC 2.7.10.2]
PLCG2 (107524904): 1-phosphatidylinositol 4,5-bisphosphate phosphodiesterase gamma-2 [K05859; EC 3.1.4.11]
SHC1 (107543890): SHC-transforming protein 1 isoform X1 [K06279]
MTOR (107540994): serine/threonine-protein kinase mTOR [K07203; EC 2.7.11.1]
EIF4EBP1 (107535229): eukaryotic translation initiation factor 4E-binding protein 1 [K07205]
KRAS (107525258): GTPase KRas [K07827]
NRAS (107545303): GTPase NRas [K07828]
NF1 (107533055): neurofibromin isoform X1 [K08052]
ARAF (107541381): serine/threonine-protein kinase A-Raf [K08845; EC 2.7.11.1]
FOXO3 (107540694): forkhead box protein O3 [K09408]
GAB1 (107532524): GRB2-associated-binding protein 1 [K09593]
JAK1 (107533604): tyrosine-protein kinase JAK1 [K11217; EC 2.7.10.2]
BCL2L11 (107539638): bcl-2-like protein 11 isoform X1 [K16341]
PDGFB (107531241): platelet-derived growth factor subunit B [K17386]
SHC2 (107538554): SHC-transforming protein 2 [K17447]
SHC3 (107529164): SHC-transforming protein 3 [K17448]
SHC4 (107535558): LOW QUALITY PROTEIN: SHC-transforming protein 4 [K17449]
FGF2 (107529795): fibroblast growth factor 2 [K18497]
PRKCB (107544745): protein kinase C beta type [K19662; EC 2.7.11.13]
PRKCG (107540426): protein kinase C gamma type [K19663; EC 2.7.11.13]
